Organism: Catenisphaera adipataccumulans. Proteins placed by automatic annotation (unreviewed entries).

Sub-pathway: acetyl-CoA from acetate
Step 1 of 2: acetate kinase (EC 2.7.2.1). Genes: ackA (HNQ47_001956, A0A7W8FW65)
  acetate + ATP = acetyl phosphate + ADP [RHEA:11352]

Pathway: acetyl-CoA biosynthesis (metabolic intermediate biosynthesis) in Catenisphaera adipataccumulans.
